One subsystem of EMBL GEMs Desulfobacca acetoxidans DSM 11109, a genome-scale metabolic model of Desulfobacca acetoxidans DSM 11109: 3 reactions and 5 genes.
The model file names no subsystems; reactions are grouped by the subsystem or pathway that their identifiers have in BiGG, VMH, KEGG or MetaCyc, so a group may be only a fragment of its pathway.

- D-Fructose 1-phosphate ⇌ Dihydroxyacetone phosphate + D-Glyceraldehyde in the cytosol. D Fructose 1 phosphate D glyceraldehyde 3 phosphate lyase (EC 4.1.2.13), encoded by WP_013705647.1.
- GTP + H+ + D-Mannose 1-phosphate → GDP-D-mannose + Diphosphate in the cytosol. Mannose 1 phosphate guanylyltransferase (EC 2.7.7.13), encoded by WP_013706479.1 or WP_013707580.1 or WP_083800281.1.
- Nicotinamide adenine dinucleotide + D-Sorbitol → D-Fructose + H+ + Nicotinamide adenine dinucleotide - reduced in the cytosol. D sorbitol dehydrogenase  D fructose producing (EC 1.1.1.15), encoded by WP_013707625.1.

Genes: WP_013705647.1, WP_013706479.1, WP_013707580.1, WP_083800281.1, WP_013707625.1

Subsystem: Fructose and mannose metabolism